# Base excision repair - Thermococcus pacificus
KEGG pathway tpaf03410
Organism: Thermococcus pacificus (Prokaryotes > Archaea > Methanobacteriota > Thermococcus)
Derived from the reference map by orthology, which does not show that the pathway is active here.
Class: Genetic Information Processing > Replication and repair

Base excision repair (BER) is the predominant DNA damage repair pathway for the processing of small base lesions, derived from oxidation and alkylation damages. BER is normally defined as DNA repair initiated by lesion-specific DNA glycosylases and completed by either of the two sub-pathways: short-patch BER where only one nucleotide is replaced and long-patch BER where 2-13 nucleotides are replaced. Each sub-pathway of BER relies on the formation of protein complexes that assemble at the site of the DNA lesion and facilitate repair in a coordinated fashion. This process of complex formation appears to provide an increase in specificity and efficiency to the BER pathway, thereby facilitating the maintenance of genome integrity by preventing the accumulation of highly toxic repair intermediates.

Genes:
A3L08_09335: endonuclease III [K10773; EC 3.2.2.-, 4.2.99.18]
A3L08_07950: DNA polymerase sliding clamp [K04802]
A3L08_09450: flap structure-specific endonuclease [K04799; EC 3.1.-.-]
A3L08_01510: DNA ligase [K10747; EC 6.5.1.1, 6.5.1.6, 6.5.1.7]
A3L08_09150: 3-methyladenine DNA glycosylase [K01247; EC 3.2.2.21]
A3L08_01525: uracil-DNA glycosylase [K21929; EC 3.2.2.27]
A3L08_03680: hypothetical protein [K01151; EC 3.1.21.2]
A3L08_06385: single-stranded DNA endonuclease [K07462; EC 3.1.-.-]
